# Medtr5g090970 targets

Organism: Medicago truncatula
Source: PlantRegMap
Method: promoter scan with the factor's binding motif, no further support

Genes with the motif in their promoter (807):
Medtr4g010145, Medtr8g060830, Medtr8g010720, Medtr4g063300, Medtr2g097960, Medtr7g011695, Medtr8g099515, Medtr7g034290, Medtr2g437060, Medtr5g071380, Medtr3g083010, Medtr0837s0010, Medtr7g110860, Medtr1016s0010, Medtr1253s0010, Medtr8g074030, Medtr7g029010, Medtr5g017130, Medtr2g073160, Medtr1876s0010, Medtr2g028400, Medtr5g038540, Medtr2g086900, Medtr1523s0010, Medtr8g079030,
Medtr4g131220, Medtr4g132140, Medtr0953s0010, Medtr4g119390, Medtr8g061220, Medtr2g104420, Medtr1g105160, Medtr7g090600, Medtr7g050380, Medtr5g086250, Medtr1g061520, Medtr5g018080, Medtr4g037645, Medtr7g013520, Medtr6g021900, Medtr2g436370, Medtr4g053665, Medtr2g011810, Medtr4g113900, Medtr1g009400, Medtr0681s0020, Medtr6g007853, Medtr8g463940, Medtr1535s0020, Medtr7g068360,
Medtr5g095830, Medtr4g101980, Medtr4g054775, Medtr5g025015, Medtr6g011240, Medtr3g462880, Medtr6g083270, Medtr6g088415, Medtr1055s0010, Medtr4g065057, Medtr5g032845, Medtr8g072340, Medtr5g020330, Medtr7g024830, Medtr6g060075, Medtr6g083080, Medtr5g025470, Medtr6g034985, Medtr2g101910, Medtr4g095058, Medtr2023s0010, Medtr2g097830, Medtr7g070690, Medtr0558s0020, Medtr3g088650,
Medtr6g012800, Medtr1g007153, Medtr5g027050, Medtr0709s0010, Medtr3g118510, Medtr7g075580, Medtr5g076350, Medtr1g037400, Medtr2g040840, Medtr7g082537, Medtr7g056373, Medtr8g104810, Medtr1g011680, Medtr1758s0010, Medtr4g095075, Medtr2g036770, Medtr4g017810, Medtr3g088835, Medtr2g026800, Medtr0806s0010, Medtr8g091995, Medtr2114s0010, Medtr2167s0010, Medtr3g078550, Medtr4g054980,
Medtr7g116890, Medtr1g092970, Medtr0065s0110, Medtr3g436150, Medtr1g049330, Medtr2155s0010, Medtr3g117990, Medtr5g055550, Medtr7g113450, Medtr3g010920, Medtr6g005150, Medtr2g044600, Medtr5g017910, Medtr6g011870, Medtr5g098140, Medtr1g068950, Medtr7g083540, Medtr8g098425, Medtr6g071330, Medtr0723s0010, Medtr8g446020, Medtr7g096060, Medtr2g017785, Medtr0036s0040, Medtr1209s0010,
Medtr1g080472, Medtr8g038090, Medtr3g008800, Medtr3g077500, Medtr4g127520, Medtr2g028540, Medtr3g007300, Medtr5g019105, Medtr4g082160, Medtr8g080960, Medtr8g085230, Medtr1g026970, Medtr1g111880, Medtr5g004890, Medtr2g104520, Medtr3g111670, Medtr6g045593, Medtr4g015500, Medtr4g118630, Medtr5g049650, Medtr8g028555, Medtr4g007210, Medtr1534s0010, Medtr3g095840, Medtr4g009745,
Medtr1g111210, Medtr5g078620, Medtr0031s0140, Medtr3g096580, Medtr0091s0090, Medtr4g092570, Medtr4g123995, Medtr3g069825, Medtr7g105480, Medtr7g061090, Medtr4g102620, Medtr4g076050, Medtr0829s0010, Medtr8g076700, Medtr4g011730, Medtr7g445870, Medtr1g037690, Medtr2g020500, Medtr5g039100, Medtr5g041970, Medtr5g022740, Medtr0488s0020, Medtr5g011420, Medtr1g010030, Medtr3g046640,
Medtr3g069820, Medtr3g452140, Medtr7g026780, Medtr4g032540, Medtr5g055710, Medtr0969s0010, Medtr4g061700, Medtr3g449470, Medtr0448s0020, Medtr2g070210, Medtr4g094362, Medtr4g052340, Medtr0648s0010, Medtr3g100020, Medtr1040s0010, Medtr1g105150, Medtr2g076300, Medtr4g061190, Medtr8g468220, Medtr0969s0030, Medtr4g089065, Medtr1g112500, Medtr5g066250, Medtr4g129065, Medtr1229s0010,
Medtr1823s0010, Medtr8g011890, Medtr1144s0010, Medtr1586s0010, Medtr8g027800, Medtr2g102390, Medtr1611s0010, Medtr1g116030, Medtr5g077800, Medtr6g087960, Medtr1g107350, Medtr4g078355, Medtr8g104120, Medtr7g018320, Medtr4g088125, Medtr2g029990, Medtr1116s0020, Medtr6g048060, Medtr4g053410, Medtr0578s0020, Medtr2g099410, Medtr1286s0010, Medtr5g016630, Medtr2g075460, Medtr3g093670,
Medtr7g081290, Medtr4g116130, Medtr8g032540, Medtr2g076150, Medtr1g033680, Medtr3g049960, Medtr0331s0010, Medtr2g085300, Medtr5g010470, Medtr8g078910, Medtr3g084870, Medtr2g024110, Medtr2g010590, Medtr1576s0010, Medtr8g074520, Medtr0011s0320, Medtr1g038700, Medtr7g006390, Medtr0088s0110, Medtr5g024670, Medtr8g030830, Medtr3g108360, Medtr2g019930, Medtr6g033770, Medtr4g008640,
Medtr4g024865, Medtr3g082725, Medtr5g011170, Medtr7g075170, Medtr0071s0030, Medtr2g028380, Medtr3g463810, Medtr8g027835, Medtr4g070080, Medtr3g084430, Medtr1g012480, Medtr5g073165, Medtr1g050465, Medtr8g432550, Medtr1g061330, Medtr3g064880, Medtr0968s0020, Medtr4g133250, Medtr7g100680, Medtr3g010640, Medtr1g057810, Medtr4g102040, Medtr7g067490, Medtr3g014180, Medtr8g007400,
Medtr0988s0010, Medtr3g013910, Medtr7g024780, Medtr2g014030, Medtr8g089370, Medtr2166s0010, Medtr1g105560, Medtr2g040120, Medtr7g011830, Medtr7g056737, Medtr0372s0030, Medtr4g078505, Medtr7g078750, Medtr3g063220, Medtr8g072810, Medtr3g024360, Medtr7g074190, Medtr6g069850, Medtr3g092475, Medtr2g022400, Medtr1g105605, Medtr8g465150, Medtr0724s0010, Medtr5g034100, Medtr1g029340,
Medtr7g445700, Medtr4g126020, Medtr4g123070, Medtr6g466150, Medtr1169s0010, Medtr2g028340, Medtr2g023450, Medtr5g022830, Medtr6g076200, Medtr2g028240, Medtr5g018190, Medtr1210s0010, Medtr5g096500, Medtr5g048740, Medtr3g105500, Medtr2g082185, Medtr3g408350, Medtr0368s0020, Medtr2g090945, Medtr5g048950, Medtr6g004970, Medtr4g103630, Medtr2g067470, Medtr2g081560, Medtr1g009830,
Medtr7g080880, Medtr5g097950, Medtr2g104065, Medtr5g095530, Medtr3g466440, Medtr1545s0020, Medtr2g090435, Medtr1279s0010, Medtr1g062480, Medtr4g010270, Medtr4g114990, Medtr4g106410, Medtr1811s0010, Medtr1516s0010, Medtr1g069325, Medtr8g106140, Medtr2g062910, Medtr0960s0010, Medtr2g079160, Medtr7g098020, Medtr6g078360, Medtr8g027525, Medtr4g043730, Medtr2g035340, Medtr5g030560,
Medtr7g451380, Medtr8g095375, Medtr1g070970, Medtr2g039310, Medtr6g041950, Medtr7g094680, Medtr5g072735, Medtr7g068050, Medtr7g007890, Medtr7g100420, Medtr5g026440, Medtr4g057140, Medtr5g039320, Medtr0046s0100, Medtr4g102100, Medtr4g075250, Medtr2g012370, Medtr8g040120, Medtr8g006925, Medtr0716s0030, Medtr2g048610, Medtr1568s0020, Medtr2g059430, Medtr2g006120, Medtr2g043420,
Medtr4g088485, Medtr8g070870, Medtr0002s1270, Medtr3g090727, Medtr2g062480, Medtr4g121090, Medtr6g074480, Medtr6g034845, Medtr2g019060, Medtr3g078580, Medtr4g045623, Medtr0649s0020, Medtr5g016550, Medtr0994s0010, Medtr1g086095, Medtr8g058050, Medtr3g065010, Medtr3g460830, Medtr1g062620, Medtr8g037320, Medtr0553s0050, Medtr4g078510, Medtr5g017110, Medtr1g068945, Medtr7g100940,
Medtr5g022980, Medtr4g040170, Medtr8g072350, Medtr5g042310, Medtr4g088285, Medtr6g034740, Medtr5g034940, Medtr5g043750, Medtr4g077230, Medtr0353s0010, Medtr4g134330, Medtr6g053210, Medtr1471s0010, Medtr0008s0430, Medtr1761s0010, Medtr2g035430, Medtr6g013300, Medtr3g014060, Medtr5g007090, Medtr8g019330, Medtr7g066790, Medtr1g006630, Medtr2g028000, Medtr3g032790, Medtr2g083440,
Medtr0969s0020, Medtr5g084370, Medtr6g465210, Medtr5g013900, Medtr8g043760, Medtr7g091500, Medtr1313s0010, Medtr1065s0010, Medtr8g463930, Medtr7g013920, Medtr1928s0010, Medtr8g022520, Medtr3g074640, Medtr4g045633, Medtr7g086830, Medtr6g007095, Medtr6g023940, Medtr1g011470, Medtr2g066325, Medtr1g112610, Medtr5g430490, Medtr1g087190, Medtr8g033290, Medtr7g060710, Medtr4g090465,
Medtr1676s0010, Medtr3g102420, Medtr4g070270, Medtr1g031480, Medtr5g087635, Medtr2g067080, Medtr1579s0020, Medtr8g073710, Medtr8g009530, Medtr4g016340, Medtr4g104580, Medtr7g091490, Medtr4g058715, Medtr1g076780, Medtr1757s0010, Medtr4g013250, Medtr4g120400, Medtr1592s0010, Medtr1g012670, Medtr1g013100, Medtr1728s0010, Medtr1g052380, Medtr8g027050, Medtr7g107680, Medtr1g013030,
Medtr5g006030, Medtr1g108340, Medtr1g101960, Medtr1g099290, Medtr0001s0070, Medtr8g467950, Medtr1g087300, Medtr3g452130, Medtr3g110112, Medtr6g071465, Medtr2g436740, Medtr3g024380, Medtr1641s0010, Medtr6g061940, Medtr7g090940, Medtr2g055310, Medtr7g072690, Medtr2g097630, Medtr8g028550, Medtr5g080040, Medtr1g096990, Medtr5g024150, Medtr2g033640, Medtr5g078680, Medtr1g043610,
Medtr4g078140, Medtr1g098650, Medtr4g125570, Medtr1g019370, Medtr1g036750, Medtr3g067565, Medtr1168s0010, Medtr7g060830, Medtr4g029710, Medtr7g090930, Medtr5g011475, Medtr8g464150, Medtr1g101287, Medtr6g009650, Medtr3g024230, Medtr2g027270, Medtr4g014670, Medtr1g039270, Medtr7g073430, Medtr5g025875, Medtr1g046660, Medtr5g080545, Medtr6g011030, Medtr4g052070, Medtr1g098430,
Medtr1g071380, Medtr6g007663, Medtr4g093740, Medtr2g460770, Medtr3g070930, Medtr5g033760, Medtr7g083750, Medtr3g011065, Medtr1784s0010, Medtr8g081060, Medtr5g097870, Medtr8g093450, Medtr4g094438, Medtr2g023050, Medtr1g034560, Medtr3g075100, Medtr0052s0190, Medtr8g019115, Medtr1g025650, Medtr8g037750, Medtr2064s0010, Medtr4g091240, Medtr0968s0030, Medtr5g086050, Medtr2g006390,
Medtr7g056290, Medtr8g072670, Medtr1966s0020, Medtr2g028350, Medtr3g096110, Medtr4g022610, Medtr4g064580, Medtr1g069875, Medtr8g058965, Medtr5g028340, Medtr6g004160, Medtr4g124655, Medtr1g102950, Medtr8g007135, Medtr4g056980, Medtr7g078980, Medtr2g082060, Medtr2g015835, Medtr6g045290, Medtr7g008890, Medtr2g027670, Medtr7g007830, Medtr2g088110, Medtr0061s0020, Medtr3g090110,
Medtr1g115610, Medtr8g089435, Medtr1198s0010, Medtr1035s0010, Medtr3g013740, Medtr7g060270, Medtr1g066430, Medtr1g047690, Medtr1399s0010, Medtr2g010610, Medtr8g006865, Medtr1307s0010, Medtr5g010830, Medtr8g446830, Medtr8g092690, Medtr5g032760, Medtr3g009980, Medtr3g054060, Medtr3g080950, Medtr1g027950, Medtr1g018280, Medtr5g071360, Medtr2g437480, Medtr7g023890, Medtr3g013970,
Medtr4g104840, Medtr3g026085, Medtr1g114130, Medtr1g023110, Medtr1675s0010, Medtr3g072830, Medtr1g094165, Medtr1g019125, Medtr7g031160, Medtr8g063230, Medtr8g089925, Medtr2g021252, Medtr3g106840, Medtr4g050743, Medtr8g028065, Medtr2g034610, Medtr2g059680, Medtr8g092630, Medtr1g031070, Medtr2g054920, Medtr8g017030, Medtr2g066810, Medtr2129s0010, Medtr4g101150, Medtr7g078550,
Medtr3g088825, Medtr4g116860, Medtr3g115050, Medtr0053s0020, Medtr5g049300, Medtr1831s0010, Medtr3g069120, Medtr3g077710, Medtr0837s0020, Medtr5g085100, Medtr6g077350, Medtr2g076975, Medtr7g056530, Medtr3g071460, Medtr2g445200, Medtr5g053650, Medtr2g018370, Medtr8g107140, Medtr2g010300, Medtr3g083560, Medtr6g453350, Medtr0960s0020, Medtr8g102530, Medtr7g117040, Medtr2g438020,
Medtr5g077270, Medtr3g009490, Medtr5g006900, Medtr4g082140, Medtr0663s0040, Medtr3g107713, Medtr4g077760, Medtr6g044740, Medtr2g086025, Medtr7g050570, Medtr0733s0010, Medtr8g075810, Medtr4g067180, Medtr2g084455, Medtr1g050488, Medtr6g033000, Medtr1g035330, Medtr1077s0010, Medtr8g027830, Medtr2g007350, Medtr3g116270, Medtr6g021970, Medtr4g071900, Medtr7g087190, Medtr0012s0100,
Medtr2g082195, Medtr3g008350, Medtr1g089820, Medtr5g010630, Medtr1g072830, Medtr4g132040, Medtr1727s0010, Medtr1g054670, Medtr1g098840, Medtr8g096550, Medtr5g034920, Medtr4g119410, Medtr3g105940, Medtr7g006950, Medtr5g098590, Medtr8g039400, Medtr8g010730, Medtr6g016355, Medtr4g128590, Medtr7g107710, Medtr1012s0010, Medtr5g068260, Medtr0340s0020, Medtr0353s0020, Medtr3g013570,
Medtr1g097070, Medtr7g039670, Medtr7g066080, Medtr1g106000, Medtr0677s0030, Medtr0473s0030, Medtr1g092630, Medtr8g080350, Medtr2g101920, Medtr1501s0010, Medtr7g111310, Medtr5g088870, Medtr8g098260, Medtr5g019165, Medtr0027s0140, Medtr7g082725, Medtr5g017600, Medtr7g084230, Medtr3g032700, Medtr3g087090, Medtr4g054770, Medtr3g005450, Medtr3g071495, Medtr1529s0010, Medtr2091s0010,
Medtr7g066990, Medtr1g051605, Medtr4g078220, Medtr3g098440, Medtr1g098930, Medtr5g091310, Medtr7g018380, Medtr2g027315, Medtr1882s0010, Medtr3g082890, Medtr1g007385, Medtr4g057665, Medtr6g471530, Medtr4g037725, Medtr5g076340, Medtr1g058210, Medtr5g066170, Medtr8g027540, Medtr7g028610, Medtr6g023920, Medtr4g066330, Medtr7g117030, Medtr7g069390, Medtr8g039980, Medtr1569s0010,
Medtr1g099430, Medtr8g042960, Medtr5g013595, Medtr1g115930, Medtr2g090375, Medtr2g436580, Medtr8g466760, Medtr8g036030, Medtr2g006740, Medtr2g081430, Medtr5g066450, Medtr8g062010, Medtr5g069780, Medtr1490s0010, Medtr2g084130, Medtr7g033100, Medtr3g032660, Medtr1009s0010, Medtr5g085370, Medtr8g037265, Medtr3g014750, Medtr7g033690, Medtr2g102560, Medtr7g107440, Medtr3g037220,
Medtr4g016670, Medtr1g085320, Medtr7g115600, Medtr1g047090, Medtr1735s0010, Medtr8g467720, Medtr0931s0010, Medtr7g060540, Medtr2g018300, Medtr1g106530, Medtr5g069760, Medtr1g080810, Medtr1g079140, Medtr8g061970, Medtr2g072150, Medtr5g073960, Medtr5g022340, Medtr5g009950, Medtr6g008520, Medtr7g069480, Medtr2152s0010, Medtr5g042260, Medtr4g018770, Medtr6g021880, Medtr1g030265,
Medtr0803s0010, Medtr3g072500, Medtr6g069870, Medtr7g066580, Medtr3g048870, Medtr1232s0010, Medtr1g016200
